Protein homeostasis > proteolysis > metallopeptidase activities > M10-class metalloprotease (Matrixin)
Oropetium thomaeum, MapMan bin assignment (PLAZA 5.0)

Identifier: 19.4.5.3
Parent bin: Protein homeostasis > proteolysis > metallopeptidase activities

Genes assigned to this bin (4):
Ot_Chr1_g20010, Ot_Chr1_g04158, Ot_Chr2_g15945, Ot_Chr5_g03589
